Organism: Aquicella siphonis. Proteins placed by automatic annotation (unreviewed entries).

Sub-pathway: L-glutamate from L-proline
Step 2 of 2: L-glutamate gamma-semialdehyde dehydrogenase (EC 1.2.1.88); proline dehydrogenase (EC 1.5.5.2). Genes: putA (AQUSIP_05450, A0A5E4PFP6)
  L-glutamate 5-semialdehyde + NAD(+) + H2O = L-glutamate + NADH + 2 H(+) [RHEA:30235]
  L-proline + a quinone = (S)-1-pyrroline-5-carboxylate + a quinol + H(+) [RHEA:23784]

Pathway: L-proline degradation into L-glutamate (amino-acid degradation) in Aquicella siphonis.
